371142.5 (emmamglass/ProbioticsAndWomensHealth): Ascorbate and aldarate metabolism
Organism: Sphingobacterium daejeonense
5 reactions and 13 genes.
The model file names no subsystems; reactions are grouped by the subsystem or pathway that their identifiers have in BiGG, VMH, KEGG or MetaCyc, so a group may be only a fragment of its pathway.
The model names genes by KEGG entries, such as psl:Psta_4204. These are probably homologs, not this organism's own genes.

reaction | equation | compartment | EC | gene rule | PMID
L-Gulono-1,4-lactone lactonohydrolase | L-Gulonolactone + H2O <-> Gulonate + H+ | cytosol | 3.1.1.17, 3.1.1.25 | psl:Psta_4204 or sdj:NCTC13534_03580 or mei:Msip34_0903 | -
L-Galactose:Nad+ 1-Oxidoreductase | L-Galactose + NAD <-> L-Galactono-1,4-lactone + NADH + H+ | cytosol | 1.1.1.122, 1.1.1.316 | pbk:Back11_08380 or palb:EJC50_05875 or bri:FDF13_08190 or sdj:NCTC13534_02670 | -
D-Glucuronolactone:NAD+ oxidoreductase | Glucurone + 2 H2O + NAD <-> D-Glucarate + NADH + 3 H+ | cytosol | 1.2.1.3 | sdj:NCTC13534_04866 or smiz:4412673_00124 or sld:T261_0279 | -
L-ascorbate 6-phosphate lactonase | L-Ascorbate 6-phosphate + H2O <-> 3-keto-L-gulonate-6-phosphate | cytosol | 3.1.1.- | skl:C7J89_00645 or plen:EIM92_01785 | -
L-Arabinonate hydro-lyase | L-Arabinonate -> 2-Dehydro-3-deoxy-L-pentonate + H2O | cytosol | 4.2.1.25 | smiz:4412673_01411 | -

Genes: psl:Psta_4204, sdj:NCTC13534_03580, mei:Msip34_0903, pbk:Back11_08380, palb:EJC50_05875, bri:FDF13_08190, sdj:NCTC13534_02670, sdj:NCTC13534_04866, smiz:4412673_00124, sld:T261_0279, skl:C7J89_00645, plen:EIM92_01785, smiz:4412673_01411